Clusters of the STRING functional association network
Organism: Arachis hypogaea

AMP salvage: Ahy_A08g040918, Ahy_A07g033117, Ahy_A07g035239, Ahy_A03g010976, Ahy_A02g005504
AMP salvage, and Adenylate kinase subfamily: Ahy_B06g082363, Ahy_B06g085592, Ahy_B04g072264, Ahy_B03g066258, Ahy_A07g034811, Ahy_A06g025928, Ahy_A05g024550
Mixed, incl. GMP metabolic process, and Adenine salvage: Ahy_B10g101190, Ahy_B08g088991, Ahy_B07g088699, Ahy_B06g080231, Ahy_B06g081161, Ahy_B06g081768, Ahy_B05g079045, Ahy_B04g069350, Ahy_B03g063846, Ahy_B03g064138, Ahy_B02g059252, Ahy_B02g061329, Ahy_A08g038914, Ahy_A08g041243, Ahy_A06g026746, Ahy_A06g026932, Ahy_A06g030464, Ahy_A05g023166, Ahy_A03g012599, Ahy_A02g005370, Ahy_A01g001414, Ahy_A01g004665, Ahy_B09g099275
Mixed, incl. Purine nucleobase salvage, and Guanylate kinase activity: Ahy_B10g101190, Ahy_B08g088991, Ahy_B07g088699, Ahy_B06g080231, Ahy_B06g081161, Ahy_B06g081768, Ahy_B05g079045, Ahy_B04g069350, Ahy_B02g059252, Ahy_A08g038914, Ahy_A08g041243, Ahy_A06g026746, Ahy_A06g026932, Ahy_A06g030464, Ahy_A05g023166, Ahy_A03g012599, Ahy_A01g004665, Ahy_B09g099275
Mixed, incl. Guanylate kinase activity, and Adenine phosphoribosyl transferase: Ahy_B08g088991, Ahy_B07g088699, Ahy_B06g080231, Ahy_B06g081161, Ahy_B05g079045, Ahy_B04g069350, Ahy_B02g059252, Ahy_A08g038914, Ahy_A08g041243, Ahy_A06g026746, Ahy_A06g026932, Ahy_A06g030464
Guanylate kinase activity, and Adenine phosphoribosyl transferase: Ahy_B07g088699, Ahy_B06g080231, Ahy_B04g069350, Ahy_A08g038914, Ahy_A06g030464
Mixed, incl. Azathioprine ADME, and Nucleotide metabolism: Ahy_B10g101190, Ahy_B06g081768, Ahy_A05g023166, Ahy_A03g012599, Ahy_A01g004665, Ahy_B09g099275
GMP biosynthesis, and Homoserine O-succinyltransferase: Ahy_B03g063846, Ahy_B03g064138, Ahy_B02g061329, Ahy_A02g005370, Ahy_A01g001414
Peptidyl-glutamic acid modification, and Adenosine deaminase: Ahy_B08g094366, Ahy_B06g086134, Ahy_B02g061240, Ahy_A07g034897, Ahy_A04g021283
Peptidyl-glutamic acid modification, and Adenosine deaminase: Ahy_B10g103847, Ahy_B04g069379, Ahy_B02g061505, Ahy_A08g038973, Ahy_A07g034898
Adenylate kinase isoenzyme 6, and YchF, N-terminal: Ahy_B07g087475, Ahy_B04g069871, Ahy_A07g032284, Ahy_A03g012416, Ahy_A02g006136, Ahy_A02g009062
Pyrimidine 5-nucleotidase, and NAD salvage: Ahy_B10g104911, Ahy_B09g096161, Ahy_B06g083216, Ahy_B02g060728, Ahy_B01g052768, Ahy_B01g055390, Ahy_A10g050349, Ahy_A09g045089, Ahy_A02g006608, Ahy_A02g007302
Pyrimidine 5-nucleotidase, and Uridine nucleosidase activity: Ahy_B09g096161, Ahy_B06g083216, Ahy_A10g050349, Ahy_A09g045089, Ahy_A02g007302
Mixed, incl. Deoxyribonucleotide biosynthetic process, and TPR repeat-containing thioredoxin TTL1-4: Ahy_B09g095530, Ahy_B08g090991, Ahy_B08g092373, Ahy_B08g092641, Ahy_B07g087239, Ahy_B07g087369, Ahy_B06g082246, Ahy_B05g073795, Ahy_B05g075089, Ahy_B05g078309, Ahy_B05g078755, Ahy_B04g072334, Ahy_B03g062842, Ahy_B03g063582, Ahy_B03g064145, Ahy_B02g057755, Ahy_B02g059140, Ahy_B02g060673, Ahy_B02g060880, Ahy_B02g061135, Ahy_B01g054304, Ahy_B01g055834, Ahy_A09g046743, Ahy_A09g046759, Ahy_A08g040258, Ahy_A07g032370, Ahy_A05g024232, Ahy_A07g035673, Ahy_A07g036060, Ahy_A07g036364, Ahy_A07g037265, Ahy_A06g029979, Ahy_A05g024839, Ahy_A04g021313, Ahy_A03g011178, Ahy_A03g012046, Ahy_A03g012601, Ahy_A02g006137, Ahy_A02g007009, Ahy_A01g000852
Mixed, incl. Deoxyribonucleotide biosynthetic process, and TPR repeat-containing thioredoxin TTL1-4: Ahy_B09g095530, Ahy_B08g090991, Ahy_B08g092373, Ahy_B08g092641, Ahy_B07g087369, Ahy_B06g082246, Ahy_B05g075089, Ahy_B05g078309, Ahy_B05g078755, Ahy_B04g072334, Ahy_B03g063582, Ahy_B03g064145, Ahy_B02g057755, Ahy_B02g060673, Ahy_B02g060880, Ahy_B02g061135, Ahy_B01g054304, Ahy_B01g055834, Ahy_A09g046759, Ahy_A08g040258, Ahy_A07g032370, Ahy_A05g024232, Ahy_A07g035673, Ahy_A07g036060, Ahy_A07g036364, Ahy_A07g037265, Ahy_A06g029979, Ahy_A05g024839, Ahy_A04g021313, Ahy_A03g012046, Ahy_A03g012601, Ahy_A02g006137, Ahy_A02g007009, Ahy_A01g000852
Mixed, incl. Deoxyribonucleotide biosynthetic process, and TPR repeat-containing thioredoxin TTL1-4: Ahy_B09g095530, Ahy_B08g092373, Ahy_B08g092641, Ahy_B07g087369, Ahy_B06g082246, Ahy_B05g075089, Ahy_B05g078309, Ahy_B05g078755, Ahy_B03g063582, Ahy_B03g064145, Ahy_B02g057755, Ahy_B02g060673, Ahy_B02g060880, Ahy_B02g061135, Ahy_B01g054304, Ahy_B01g055834, Ahy_A09g046759, Ahy_A05g024232, Ahy_A07g035673, Ahy_A07g036364, Ahy_A07g037265, Ahy_A06g029979, Ahy_A05g024839, Ahy_A04g021313, Ahy_A02g006137, Ahy_A02g007009, Ahy_A01g000852
Mixed, incl. Deoxyribonucleotide biosynthetic process, and GDP metabolic process: Ahy_B08g092373, Ahy_B08g092641, Ahy_B07g087369, Ahy_B06g082246, Ahy_B05g075089, Ahy_B05g078309, Ahy_B05g078755, Ahy_B03g063582, Ahy_B03g064145, Ahy_B02g060673, Ahy_B01g055834, Ahy_A07g036364, Ahy_A07g037265, Ahy_A06g029979, Ahy_A05g024839, Ahy_A04g021313, Ahy_A02g006137
Mixed, incl. Ribonucleoside-diphosphate reductase complex, and Adenylate kinase: Ahy_B08g092373, Ahy_B08g092641, Ahy_B05g078309, Ahy_B03g063582, Ahy_B01g055834, Ahy_A06g029979, Ahy_A04g021313
Mixed, incl. dUTPase, trimeric, and CDP metabolic process: Ahy_B07g087369, Ahy_B03g064145, Ahy_B02g060673, Ahy_A07g036364, Ahy_A05g024839, Ahy_A02g006137
Mixed, incl. Ribonucleoside-diphosphate reductase complex, and Thymidylate kinase: Ahy_B09g095530, Ahy_B02g061135, Ahy_A05g024232, Ahy_A07g035673, Ahy_A02g007009, Ahy_A01g000852
Mixed, incl. Lactose permease-like, and Ribonucleoside-diphosphate reductase complex: Ahy_B08g090991, Ahy_B04g072334, Ahy_A08g040258, Ahy_A07g032370, Ahy_A07g036060, Ahy_A03g012046, Ahy_A03g012601
Impact family, and Thymidine kinase activity: Ahy_B07g087239, Ahy_B05g073795, Ahy_B03g062842, Ahy_B02g059140, Ahy_A09g046743, Ahy_A03g011178
Mixed, incl. Pyrimidine biosynthesis, and UDP metabolic process: A0A444WV05, Ahy_B09g095847, Ahy_B08g091295, Ahy_B03g067321, Ahy_B03g067359, Ahy_B01g051430, Ahy_B01g053676, Ahy_A10g049402, Ahy_A10g051159, Ahy_A09g044523, Ahy_A09g044522, Ahy_A09g045481, Ahy_A07g036127, Ahy_A06g029788, Ahy_A03g012106, Ahy_A03g012850, Ahy_A02g010016, Ahy_A01g003441, Ahy_A01g004014, Ahy_A09g045992
Mixed, incl. Pyrimidine biosynthesis, and UTP metabolic process: A0A444WV05, Ahy_B09g095847, Ahy_B08g091295, Ahy_B03g067321, Ahy_B03g067359, Ahy_A10g049402, Ahy_A09g044522, Ahy_A09g045481, Ahy_A07g036127, Ahy_A06g029788, Ahy_A03g012106, Ahy_A03g012850, Ahy_A02g010016, Ahy_A09g045992
Pyrimidine biosynthesis, and Nucleoside diphosphate kinase, active site: Ahy_B08g091295, Ahy_B03g067359, Ahy_A09g044522, Ahy_A09g045481, Ahy_A02g010016, Ahy_A09g045992
AAA domain, and UTP metabolic process: A0A444WV05, Ahy_B03g067321, Ahy_A10g049402, Ahy_A06g029788, Ahy_A03g012850
Mixed, incl. delta4-3-oxosteroid 5beta-reductase activity, and Malectin domain: Ahy_B08g093160, Ahy_B07g088592, Ahy_B01g055570, Ahy_A04g017829, Ahy_A04g019343
GTP diphosphokinase activity, and Nucleotide metabolism: Ahy_B09g095926, Ahy_B08g090906, Ahy_B06g080599, Ahy_B02g060239, Ahy_B01g052228, Ahy_A09g045368, Ahy_A07g036008, Ahy_A05g024282
Mixed, incl. Phosphoribulokinase/uridine kinase, and Nucleoside catabolic process: Ahy_B10g106503, Ahy_B09g098454, Ahy_B08g093825, Ahy_B06g083418, Ahy_B06g084787, Ahy_B05g074033, Ahy_B05g074547, Ahy_B05g076620, Ahy_B05g076653, Ahy_B05g077617, Ahy_B05g078812, Ahy_B03g064669, Ahy_B03g065149, Ahy_B03g065147, Ahy_B02g060826, Ahy_B01g051460, Ahy_B01g052006, Ahy_B01g054270, Ahy_B01g055035, Ahy_B01g055782, Ahy_B01g056531, Ahy_A10g046771, Ahy_A10g049197, Ahy_A09g042830, Ahy_A09g043453, Ahy_A08g039568, Ahy_A07g031104, Ahy_A07g031133, Ahy_A07g034007, Ahy_A06g026399, Ahy_A06g026401, Ahy_A06g028144, Ahy_A06g028509, Ahy_A03g014062, Ahy_A06g029750, Ahy_A05g022138, Ahy_A05g022154, Ahy_A05g022235, Ahy_A05g023366, Ahy_A05g023425, Ahy_A05g023469, Ahy_A04g019538, Ahy_A03g013219, Ahy_A03g013554, Ahy_A02g005604, Ahy_A02g007067, Ahy_A01g000276, Ahy_A01g001419, Ahy_A01g001563, Ahy_A01g002379, Ahy_A01g004050, Ahy_A01g004540
Phosphoribulokinase/uridine kinase, and Uridine nucleosidase activity: Ahy_B10g106503, Ahy_B06g084787, Ahy_B05g076653, Ahy_B05g077617, Ahy_B02g060826, Ahy_B01g051460, Ahy_B01g052006, Ahy_B01g054270, Ahy_B01g056531, Ahy_A10g046771, Ahy_A09g042830, Ahy_A09g043453, Ahy_A07g031104, Ahy_A06g028144, Ahy_A06g029750, Ahy_A05g022138, Ahy_A05g023425, Ahy_A05g023469, Ahy_A03g013219, Ahy_A02g005604, Ahy_A02g007067, Ahy_A01g000276, Ahy_A01g004540
UMP salvage, and Uridine nucleosidase activity: Ahy_B10g106503, Ahy_B06g084787, Ahy_B02g060826, Ahy_B01g051460, Ahy_B01g052006, Ahy_B01g054270, Ahy_A10g046771, Ahy_A07g031104, Ahy_A06g028144, Ahy_A06g029750, Ahy_A05g023425, Ahy_A03g013219, Ahy_A02g005604, Ahy_A02g007067, Ahy_A01g000276, Ahy_A01g004540
Phosphoribulokinase / Uridine kinase family, and Uridine nucleosidase activity: Ahy_B10g106503, Ahy_B06g084787, Ahy_B02g060826, Ahy_B01g051460, Ahy_B01g052006, Ahy_A06g028144, Ahy_A06g029750, Ahy_A05g023425, Ahy_A01g000276, Ahy_A01g004540
CYTH domain, and Uridine nucleosidase activity: Ahy_B01g051460, Ahy_B01g052006, Ahy_A06g028144, Ahy_A05g023425, Ahy_A01g000276
Uridine nucleosidase activity, and UMP salvage: Ahy_B01g054270, Ahy_A10g046771, Ahy_A07g031104, Ahy_A02g005604, Ahy_A02g007067
Mixed, incl. Malectin domain, and Tyrosine-protein kinase, active site: Ahy_B10g101886, Ahy_B09g098748, Ahy_B04g073512, Ahy_A10g050037, Ahy_A07g031371
Mixed, incl. Cytidine deaminase-like, and 5-deoxynucleotidase activity: Ahy_B08g093825, Ahy_B05g074033, Ahy_B05g074547, Ahy_B05g076620, Ahy_B05g078812, Ahy_B03g064669, Ahy_B03g065149, Ahy_B03g065147, Ahy_B01g055035, Ahy_B01g055782, Ahy_A10g049197, Ahy_A08g039568, Ahy_A07g031133, Ahy_A07g034007, Ahy_A06g026399, Ahy_A06g028509, Ahy_A05g022154, Ahy_A05g022235, Ahy_A04g019538, Ahy_A03g013554, Ahy_A01g001419, Ahy_A01g001563
Cytidine deaminase-like, and 5-deoxynucleotidase activity: Ahy_B08g093825, Ahy_B05g074033, Ahy_B05g074547, Ahy_B05g076620, Ahy_B05g078812, Ahy_B03g064669, Ahy_B03g065149, Ahy_B01g055035, Ahy_B01g055782, Ahy_A10g049197, Ahy_A08g039568, Ahy_A07g034007, Ahy_A05g022154, Ahy_A05g022235, Ahy_A03g013554, Ahy_A01g001419, Ahy_A01g001563
Mixed, incl. Cytidine and deoxycytidylate deaminase zinc-binding region, and tRNA-specific adenosine-34 deaminase activity: Ahy_B08g093825, Ahy_B05g078812, Ahy_B03g064669, Ahy_B01g055035, Ahy_A05g022154, Ahy_A03g013554
Adenosine deaminase activity, and Cytosolic tRNA wobble base thiouridylase complex: Ahy_B05g074033, Ahy_B03g065149, Ahy_B01g055782, Ahy_A08g039568, Ahy_A01g001563
Mixed, incl. Purine nucleoside catabolic process, and Phosphorylase superfamily: Ahy_B10g105108, Ahy_B09g096828, Ahy_B09g098649, Ahy_B08g089997, Ahy_B06g080708, Ahy_B05g075242, Ahy_B05g076590, Ahy_B04g068891, Ahy_B04g069319, Ahy_B04g070766, Ahy_B04g072687, Ahy_B03g068533, Ahy_B01g052796, Ahy_A10g047988, Ahy_A09g042650, Ahy_A09g044307, Ahy_A08g039330, Ahy_A06g027138, Ahy_A05g022167, Ahy_A05g023206, Ahy_A04g020188, Ahy_A04g021349, Ahy_A03g016885, Ahy_A01g000564, Ahy_A01g000901, Ahy_A01g001750
